AGORA2 Edwardsiella tarda EIB202: Zeatin biosynthesis
Organism: Edwardsiella tarda EIB202
3 reactions and 4 genes.

1. 2-Isopentenyl-diphosphate:ATP delta2-isopentenyltransferase
   ATP + Dimethylallyl diphosphate + H+ <=> Isopentenyladenosine-5-triphosphate + Diphosphate  (cytosol)
   Genes: folP or ETAE_RS01910

2. O-Acetyl-L-serine acetate-lyase (adding N6-substituted adenine)
   O-Acetyl-L-serine + trans-Zeatin <=> Acetate + H+ + Lupinate  (cytosol)
   Genes: aroG or L1P05_RS08675

3. 2-Isopentenyl-diphosphate:ADP delta2-isopentenyltransferase
   ADP + Dimethylallyl diphosphate + H+ <=> Isopnetenyladenosine-5-diphosphate + Diphosphate  (cytosol)
   Genes: folP or ETAE_RS01910

Genes: folP, ETAE_RS01910, aroG, L1P05_RS08675